Pathway: Human T-cell leukemia virus 1 infection - Physeter macrocephalus (sperm whale)
KEGG pathway pcad05166
Organism: Physeter macrocephalus (sperm whale) (Eukaryotes > Animals > Mammals > Artiodactyla)
Projected from a reference pathway through KEGG orthologs, so not all of it need apply to this organism.
Class: Human Diseases > Infectious disease: viral

Human T-cell leukemia virus type 1 (HTLV-1) is a pathogenic retrovirus that is associated with adult T-cell leukemia/lymphoma (ATL). It is also strongly implicated in non-neoplastic chronic inflammatory diseases such as HTLV-1-associated myelopathy/tropical spastic paraparesis (HAM/TSP). Expression of Tax, a viral regulatory protein is critical to the pathogenesis. Tax is a transcriptional co-factor that interfere several signaling pathways related to anti-apoptosis or cell proliferation. The modulation of the signaling by Tax involve its binding to transcription factors like CREB/ATF, NF-kappa B, and SRF.

[Interactions and regulation (reference wiring, genes placed by orthology)]
- MYC induces expression of CCND2.
- ITGB2/102973622 [ITGAL] binds ICAM1.
- ICAM1 activates HRAS group (HRAS, KRAS, NRAS, 102992439 [NRAS]).
- HRAS group activates MAP2K1/MAP2K2.
- MAP2K1/MAP2K2 activates MAPK1/MAPK3.
- ICAM1 binds ITGB2/102973622 [ITGAL].
- CALR/102976852 [CALR] indirectly activates Calcium cation.
- Calcium cation activates PPP3CC group (PPP3CC, PPP3CB, PPP3CA, PPP3R2, PPP3R1).
- PPP3CC group activates NFATC1 group (NFATC1, NFATC2, NFATC3, NFATC4, 102988344 [NFATC1]) by dephosphorylation.
- NFATC1 group induces expression of IL2.
- CANX indirectly activates Calcium cation.
- IL2RB/IL2RG activates JAK1/JAK3.
- JAK1/JAK3 activates STAT5B/102978994 [STAT5A] by phosphorylation.
- STAT5B/102978994 [STAT5A] induces expression of IL2.
- B2M/102989950 [B2M] binds 102985933 [MHC1] group (102985933 [MHC1], 102996245 [MHC1], 112064291 [MHC1], 112064292 [MHC1], 112064318 [MHC1]).
- FDPS indirectly activates HRAS group.
- 102979656 [CDKN2B] inhibits the complex of CDK4 + CCND1/CCND2/CCND3.
- The complex of CDK4 + CCND1/CCND2/CCND3 phosphorylates RB1.
- RB1 dissociates from E2F1/E2F3/102996979 [transcription factor E2F2].
- MAD1L1 activates the complex of BUB1B + MAD2L1 + BUB3.
- MAD2L1 inhibits CDC20.
- BUB1B inhibits JUN.
- JUN induces expression of MMP7.
- ANAPC1 group (ANAPC1, ANAPC2, CDC27, ANAPC4, ANAPC5, CDC16, ANAPC7, CDC23, ANAPC10, ANAPC11, CDC26, ANAPC13, ANAPC15, ANAPC16, 102995363 [APC10], 102977723 [APC15], 112065788 [APC16]) inhibits PTTG1 and CCNB2/102991290 [CCNB2] by ubiquitination.
- PTTG1 inhibits 102974477 [ESP1].
- ATM/ATR activates CHEK1/CHEK2 by phosphorylation.
- CHEK1/CHEK2 activates TP53 by phosphorylation.
- TP53 induces expression of CDKN1A.
- CDKN1A inhibits the complex of CCNA1 group (CCNA1, CCNA2, CCNE1, CCNE2) + CDK2.
- The complex of CCNA1 group + CDK2 phosphorylates RB1.
- 102984840 [CDKN2A] inhibits the complex of CDK4 + CCND1/CCND2/CCND3.
- TNF activates TNFRSF1A.
- TNFRSF1A indirectly activates MAP3K1 and MAP3K3.
- MAP3K3 activates the complex of IKBKB + IKBKG/114485485 [IKBKG] + CHUK by phosphorylation.
- The complex of IKBKB + IKBKG/114485485 [IKBKG] + CHUK phosphorylates NFKBIA.
- NFKBIA dissociates from NFKB1/RELA.
- NFKB1/RELA induces expression of IL2, IL2RA, IL15, IL15RA, IL6, CSF2, LTA, BCL2L1 and XIAP.
- MAP3K1 activates MAP2K4 by phosphorylation.
- MAP2K4 activates MAPK9/MAPK10/MAPK8 by phosphorylation.
- MAPK9/MAPK10/MAPK8 activates JUN by phosphorylation.
- IL1R1/IL1R2 indirectly activates MAP3K3.
- PIK3R3 group (PIK3R3, PIK3R1, PIK3R2, PIK3CB, PIK3CD, PIK3CA) activates Phosphatidylinositol-3,4,5-trisphosphate.
- Phosphatidylinositol-3,4,5-trisphosphate activates AKT3/AKT1/102990087 [AKT].
- AKT3/AKT1/102990087 [AKT] indirectly activates JUN and the complex of IKBKB + IKBKG/114485485 [IKBKG] + CHUK.
- DLG1 activates PTEN.
- PTEN inhibits Phosphatidylinositol-3,4,5-trisphosphate.
- CD3D/CD3E/CD3G indirectly activates MAP3K3.
- LTBR indirectly activates MAP3K14.
- MAP3K14 activates CHUK by phosphorylation.
- CHUK activates RELB/NFKB2.
- RELB/NFKB2 induces expression of IL2, IL2RA, IL15, IL15RA, IL6, CSF2, LTA, BCL2L1 and XIAP.
- CD40 indirectly activates MAP3K14.
- TNFRSF13C indirectly activates MAP3K14.
- IKBKG/114485485 [IKBKG] activates CHUK.
- TGFB1/TGFB2/TGFB3 activates TGFBR1/TGFBR2.
- TGFBR1/TGFBR2 activates SMAD2/SMAD3 by phosphorylation.
- ADCY1 group (ADCY1, ADCY2, ADCY3, ADCY4, ADCY5, ADCY6, ADCY7, ADCY8, ADCY9) activates 3',5'-Cyclic AMP.
- 3',5'-Cyclic AMP activates PRKACB/PRKACA.
- PRKACB/PRKACA activates CREB1 group (CREB1, CREB3L2, CREB3L4, CREB3L1, CREB3L3, CREB3, ATF2, ATF4, CREB5, ATF6B, 102986837 [ATF2]) by phosphorylation.
- CREB1 group induces expression of CCND1.
- NFYB induces expression of 102973764 [MHC2] group (102973764 [MHC2], 102973944 [MHC2], 102974479 [MHC2], 102976012 [MHC2], 102976287 [MHC2], 102978546 [MHC2], 102992942 [MHC2], 102994322 [MHC2], 102994605 [MHC2]).
- The complex of SRF + ELK4 group (ELK4, ELK1, SPI1, ETS1, ETS2) induces expression of FOS, EGR1, FOSL1 and EGR2.
- TCF3 induces expression of POLB/102983345 [POLB], LCK and CDKN2C.
- MYC induces expression of TERT.

[Genes]
- FDPS (102980744): farnesyl pyrophosphate synthase isoform X1 [K00787; EC 2.5.1.1, 2.5.1.10]
- PIK3CB (102977108): phosphatidylinositol 4,5-bisphosphate 3-kinase catalytic subunit beta isoform [K00922; EC 2.7.1.153]
- PIK3CD (102978952): phosphatidylinositol 4,5-bisphosphate 3-kinase catalytic subunit delta isoform [K00922; EC 2.7.1.153]
- PIK3CA (102986098): phosphatidylinositol 4,5-bisphosphate 3-kinase catalytic subunit alpha isoform [K00922; EC 2.7.1.153]
- PTEN (102984551): phosphatidylinositol 3,4,5-trisphosphate 3-phosphatase and dual-specificity protein phosphatase PTEN isoform X2 [K01110; EC 3.1.3.16, 3.1.3.48, 3.1.3.67]
- MMP7 (102996958): LOW QUALITY PROTEIN: matrilysin [K01397; EC 3.4.24.23]
- CDK4 (102985179): cyclin-dependent kinase 4 isoform X1 [K02089; EC 2.7.11.22]
- BUB3 (102993700): mitotic checkpoint protein BUB3 isoform X1 [K02180]
- CDK2 (102995000): cyclin-dependent kinase 2 isoform X1 [K02206; EC 2.7.11.22]
- CHEK1 (102989266): serine/threonine-protein kinase Chk1 isoform X1 [K02216; EC 2.7.11.1]
- POLB (102976221): DNA polymerase beta isoform X1 [K02330; EC 2.7.7.7, 4.2.99.-]
- 102983345: DNA polymerase beta-like [K02330; EC 2.7.7.7, 4.2.99.-]
- 102974477: separin [K02365; EC 3.4.22.49]
- MAD2L1 (102982268): mitotic spindle assembly checkpoint protein MAD2A [K02537]
- NFKB1 (102981135): nuclear factor NF-kappa-B p105 subunit isoform X1 [K02580]
- PIK3R3 (102975555): phosphatidylinositol 3-kinase regulatory subunit gamma [K02649]
- PIK3R1 (102991192): phosphatidylinositol 3-kinase regulatory subunit alpha isoform X2 [K02649]
- PIK3R2 (102991779): phosphatidylinositol 3-kinase regulatory subunit beta [K02649]
- ETS1 (102976139): protein C-ets-1 [K02678]
- HRAS (102994715): GTPase HRas isoform X2 [K02833]
- TBP (102976096): LOW QUALITY PROTEIN: TATA-box-binding protein [K03120]
- TBPL1 (102986226): TATA box-binding protein-like 1 [K03120]
- TBPL2 (102986759): TATA box-binding protein-like 2 [K03120]
- 102992455: LOW QUALITY PROTEIN: TATA-box-binding protein-like [K03120]
- TNF (102983069): tumor necrosis factor [K03156]
- TNFRSF1A (102980613): tumor necrosis factor receptor superfamily member 1A isoform X1 [K03158]
- LTBR (102992721): tumor necrosis factor receptor superfamily member 3 isoform X1 [K03159]
- CD40 (102979165): tumor necrosis factor receptor superfamily member 5 [K03160]
- ANAPC1 (102975352): anaphase-promoting complex subunit 1 isoform X1 [K03348]
- ANAPC2 (102986989): anaphase-promoting complex subunit 2 [K03349]
- CDC27 (102987444): cell division cycle protein 27 homolog isoform X1 [K03350]
- ANAPC4 (102987952): anaphase-promoting complex subunit 4 isoform X1 [K03351]
- ANAPC5 (102993015): anaphase-promoting complex subunit 5 isoform X1 [K03352]
- CDC16 (102975053): cell division cycle protein 16 homolog isoform X1 [K03353]
- ANAPC7 (102984833): anaphase-promoting complex subunit 7 [K03354]
- CDC23 (102980187): cell division cycle protein 23 homolog [K03355]
- ANAPC10 (102994433): anaphase-promoting complex subunit 10 isoform X3 [K03357]
- 102995363: LOW QUALITY PROTEIN: anaphase-promoting complex subunit 10-like [K03357]
- ANAPC11 (102993122): anaphase-promoting complex subunit 11 [K03358]
- CDC26 (102980916): anaphase-promoting complex subunit CDC26 isoform X2 [K03359]
- CDC20 (102992327): cell division cycle protein 20 homolog [K03363]
- PRKACB (102981091): cAMP-dependent protein kinase catalytic subunit beta isoform X1 [K04345; EC 2.7.11.11]
- PRKACA (102995361): cAMP-dependent protein kinase catalytic subunit alpha isoform X1 [K04345; EC 2.7.11.11]
- PPP3CC (102973173): serine/threonine-protein phosphatase 2B catalytic subunit gamma isoform isoform X2 [K04348; EC 3.1.3.16]
- PPP3CB (102990815): serine/threonine-protein phosphatase 2B catalytic subunit beta isoform isoform X8 [K04348; EC 3.1.3.16]
- PPP3CA (102994784): protein phosphatase 3 catalytic subunit alpha isoform X1 [K04348; EC 3.1.3.16]
- MAP2K1 (102992191): dual specificity mitogen-activated protein kinase kinase 1 [K04368; EC 2.7.12.2]
- MAP2K2 (102994150): dual specificity mitogen-activated protein kinase kinase 2 [K04369; EC 2.7.12.2]
- MAPK1 (102984305): mitogen-activated protein kinase 1 [K04371; EC 2.7.11.24]
- MAPK3 (102989074): mitogen-activated protein kinase 3 [K04371; EC 2.7.11.24]
- ATF4 (102984157): cyclic AMP-dependent transcription factor ATF-4 [K04374]
- ELK1 (102976778): ETS domain-containing protein Elk-1 [K04375]
- ELK4 (102982662): ETS domain-containing protein Elk-4 [K04376]
- MYC (102988128): myc proto-oncogene protein [K04377]
- SRF (102975241): serum response factor isoform X1 [K04378]
- FOS (102982453): protein c-Fos [K04379]
- IL1R1 (102973768): interleukin-1 receptor type 1 isoform X1 [K04386]
- IL1R2 (102973842): interleukin-1 receptor type 2 [K04387]
- TGFBR2 (102995949): TGF-beta receptor type-2 isoform X1 [K04388; EC 2.7.11.30]
- MAP3K1 (102979076): mitogen-activated protein kinase kinase kinase 1 isoform X1 [K04416; EC 2.7.11.25]
- MAP3K3 (102985586): mitogen-activated protein kinase kinase kinase 3 isoform X1 [K04421; EC 2.7.11.25]
- MAP2K4 (102993818): dual specificity mitogen-activated protein kinase kinase 4 isoform X1 [K04430; EC 2.7.12.2]
- MAPK9 (102977417): mitogen-activated protein kinase 9 isoform X1 [K04440; EC 2.7.11.24]
- MAPK10 (102984741): mitogen-activated protein kinase 10 [K04440; EC 2.7.11.24]
- MAPK8 (102996353): mitogen-activated protein kinase 8 isoform X3 [K04440; EC 2.7.11.24]
- 102988344: nuclear factor of activated T-cells, cytoplasmic 1 [K04446]
- NFATC1 (114484431): nuclear factor of activated T-cells, cytoplasmic 1 isoform X1 [K04446]
- JUN (102975458): transcription factor Jun [K04448]
- ATF2 (102974369): LOW QUALITY PROTEIN: cyclic AMP-dependent transcription factor ATF-2 [K04450]
- 102986837: LOW QUALITY PROTEIN: cyclic AMP-dependent transcription factor ATF-2-like [K04450]
- TP53 (102985658): cellular tumor antigen p53 [K04451]
- AKT3 (102976971): RAC-gamma serine/threonine-protein kinase isoform X3 [K04456; EC 2.7.11.1]
- AKT1 (102981524): RAC-alpha serine/threonine-protein kinase isoform X1 [K04456; EC 2.7.11.1]
- 102990087: RAC-beta serine/threonine-protein kinase [K04456; EC 2.7.11.1]
- MAP3K14 (102991269): mitogen-activated protein kinase kinase kinase 14 [K04466; EC 2.7.11.25]
- CHUK (102977668): inhibitor of nuclear factor kappa-B kinase subunit alpha isoform X2 [K04467; EC 2.7.11.10]
- NFKB2 (102983621): nuclear factor NF-kappa-B p100 subunit isoform X2 [K04469]
- EP300 (102983478): histone acetyltransferase p300 isoform X1 [K04498; EC 2.3.1.48]
- CREBBP (102991594): CREB-binding protein [K04498; EC 2.3.1.48]
- 114485354: CREB-binding protein [K04498; EC 2.3.1.48]
- SMAD2 (102978015): mothers against decapentaplegic homolog 2 [K04500]
- SMAD4 (102986517): mothers against decapentaplegic homolog 4 [K04501]
- FOSL1 (102979775): fos-related antigen 1 isoform X2 [K04502]
- CCND1 (102996914): G1/S-specific cyclin-D1 [K04503]
- BCL2L1 (102980439): bcl-2-like protein 1 isoform X1 [K04570]
- TGFBR1 (102978050): TGF-beta receptor type-1 isoform X1 [K04674; EC 2.7.11.30]
- 102979656: cyclin-dependent kinase inhibitor 2B [K04685]
- XIAP (102978378): E3 ubiquitin-protein ligase XIAP isoform X1 [K04725; EC 2.3.2.27]
- ATM (102975752): serine-protein kinase ATM isoform X1 [K04728; EC 2.7.11.1]
- NFKBIA (102973672): NF-kappa-B inhibitor alpha [K04734]
- RELA (102974198): transcription factor p65 isoform X1 [K04735]
- IL2RA (102974550): interleukin-2 receptor subunit alpha [K05068]
- IL2RB (102995923): interleukin-2 receptor subunit beta [K05069]
- IL2RG (102979617): cytokine receptor common subunit gamma isoform X1 [K05070]
- IL15RA (102984980): interleukin-15 receptor subunit alpha [K05074]
- TNFRSF13C (112065887): tumor necrosis factor receptor superfamily member 13C [K05151]
- IL6 (102980126): interleukin-6 [K05405]
- CSF2 (102973226): granulocyte-macrophage colony-stimulating factor [K05427]
- IL2 (102990654): interleukin-2 [K05429]
- IL15 (102977947): interleukin-15 isoform X1 [K05433]
- LTA (102983830): lymphotoxin-alpha [K05468]
- 102973622: integrin alpha-L [K05718]
- TSPO (102989496): translocator protein [K05770]
- TSPO2 (102992151): translocator protein 2 isoform X2 [K05770]
- LCK (102992010): LOW QUALITY PROTEIN: tyrosine-protein kinase Lck [K05856; EC 2.7.10.2]
- 102974857: voltage-dependent anion channel protein 1 [K05862]
- VDAC1 (102991951): voltage-dependent anion-selective channel protein 1 isoform X2 [K05862]
- 102992414: voltage-dependent anion channel protein 1 [K05862]
- SLC25A5 (102975203): ADP/ATP translocase 2 [K05863]
- SLC25A31 (102978018): ADP/ATP translocase 4 [K05863]
- SLC25A6 (102985148): ADP/ATP translocase 3 [K05863]
- SLC25A4 (102990817): ADP/ATP translocase 1 [K05863]
- 102996437: LOW QUALITY PROTEIN: uncharacterized protein LOC102996437 [K05863]
- CREB1 (102989082): cyclic AMP-responsive element-binding protein 1 isoform X1 [K05870]
- KAT2A (102984109): histone acetyltransferase KAT2A isoform X5 [K06062; EC 2.3.1.48]
- KAT2B (102985911): histone acetyltransferase KAT2B [K06062; EC 2.3.1.48]
- PPP3R2 (112065477): LOW QUALITY PROTEIN: calcineurin subunit B type 2 [K06268]
- PPP3R1 (112067521): calcineurin subunit B type 1 [K06268]
- TLN2 (102985630): talin-2 [K06271]
- 102990722: talin [K06271]
- CD3D (102979567): T-cell surface glycoprotein CD3 delta chain [K06450]
- CD3E (102979279): T-cell surface glycoprotein CD3 epsilon chain [K06451]
- CD3G (102980039): T-cell surface glycoprotein CD3 gamma chain [K06452]
- ITGB2 (102983789): integrin beta-2 [K06464]
- ICAM1 (102988478): intercellular adhesion molecule 1 [K06490]
- RB1 (102995201): retinoblastoma-associated protein [K06618]
- E2F3 (102976146): transcription factor E2F3 isoform X1 [K06620]
- 102984840: cyclin-dependent kinase inhibitor 2A [K06621]
- CDKN2C (102986788): cyclin-dependent kinase 4 inhibitor C [K06622]
- CDKN1A (102995437): cyclin-dependent kinase inhibitor 1 [K06625]
- CCNE1 (102980091): G1/S-specific cyclin-E1 [K06626]
- CCNE2 (102988829): G1/S-specific cyclin-E2 isoform X1 [K06626]
- CCNA1 (102973638): cyclin-A1 [K06627]
- CCNA2 (102986587): cyclin-A2 [K06627]
- PTTG1 (102982668): securin isoform X1 [K06635]
- BUB1B (102985069): mitotic checkpoint serine/threonine-protein kinase BUB1 beta [K06637; EC 2.7.11.1]
- ATR (102979131): serine/threonine-protein kinase ATR isoform X1 [K06640; EC 2.7.11.1]
- CHEK2 (102986126): serine/threonine-protein kinase Chk2 isoform X1 [K06641; EC 2.7.11.1]
- MAD1L1 (102986764): mitotic spindle assembly checkpoint protein MAD1 isoform X1 [K06679]
- NRP1 (102988134): neuropilin 1 [K06724]
- 102985933: MHC class I antigen [K06751]
- 102996245: MHC class I antigen [K06751]
- 112064291: MHC class I antigen [K06751]
- 112064292: MHC class I antigen [K06751]
- 112064318: MHC class I antigen [K06751]
- 102973764: MHC class II antigen [K06752]
- 102973944: MHC class II antigen [K06752]
- 102974479: MHC class II antigen [K06752]
- 102976012: MHC class II antigen [K06752]
- 102976287: MHC class II antigen [K06752]
- 102978546: MHC class II antigen [K06752]
- 102992942: MHC class II antigen [K06752]
- 102994322: MHC class II antigen [K06752]
- 102994605: MHC class II antigen [K06752]
- IKBKB (102976706): inhibitor of nuclear factor kappa-B kinase subunit beta [K07209; EC 2.7.11.10]
- IKBKG (102980964): NF-kappa-B essential modulator [K07210]
- 114485485: NF-kappa-B essential modulator-like isoform X1 [K07210]
- SLC2A1 (102979224): solute carrier family 2, facilitated glucose transporter member 1 [K07299]
- KRAS (102977125): GTPase KRas isoform X1 [K07827]
- NRAS (102982641): LOW QUALITY PROTEIN: GTPase NRas [K07828]
- 102992439: LOW QUALITY PROTEIN: GTPase NRas-like [K07828]
- RAN (102985469): GTP-binding nuclear protein Ran isoform X2 [K07936]
- ADCY1 (102981199): adenylate cyclase type 1 [K08041; EC 4.6.1.1]
- ADCY2 (102991224): adenylate cyclase type 2 [K08042; EC 4.6.1.1]
- ADCY3 (102989136): adenylate cyclase type 3 isoform X3 [K08043; EC 4.6.1.1]
- ADCY4 (102985820): adenylate cyclase type 4 isoform X1 [K08044; EC 4.6.1.1]
- ADCY5 (102983319): adenylate cyclase type 5 [K08045; EC 4.6.1.1]
- ADCY6 (102986152): adenylate cyclase type 6 isoform X1 [K08046; EC 4.6.1.1]
- ADCY7 (102985075): adenylate cyclase type 7 isoform X4 [K08047; EC 4.6.1.1]
- ADCY8 (102975211): adenylate cyclase type 8 [K08048; EC 4.6.1.1]
- ADCY9 (102995803): adenylate cyclase type 9 [K08049; EC 4.6.1.1]
- CANX (102984407): calnexin [K08054]
- B2M (102988583): beta-2-microglobulin isoform X2 [K08055]
- 102989950: beta-2-microglobulin [K08055]
- 102976852: calreticulin [K08057]
- CALR (102996910): calreticulin [K08057]
- NFYB (102989333): nuclear transcription factor Y subunit beta isoform X1 [K08065]
- TRRAP (102975748): transformation\/transcription domain-associated protein isoform X6 [K08874]
- CREB5 (102985635): cyclic AMP-responsive element-binding protein 5 isoform X3 [K09047]
- CREB3L2 (102975387): cyclic AMP-responsive element-binding protein 3-like protein 2 isoform X1 [K09048]
- CREB3L4 (102986078): cyclic AMP-responsive element-binding protein 3-like protein 4 isoform X3 [K09048]
- CREB3L1 (102987194): cyclic AMP-responsive element-binding protein 3-like protein 1 [K09048]
- CREB3L3 (102994621): cyclic AMP-responsive element-binding protein 3-like protein 3 isoform X2 [K09048]
- CREB3 (129391322): cyclic AMP-responsive element-binding protein 3 [K09048]
- ATF6B (102978131): LOW QUALITY PROTEIN: cyclic AMP-dependent transcription factor ATF-6 beta [K09049]
- TCF3 (102991267): transcription factor E2-alpha isoform X6 [K09063]
- EGR1 (102977273): early growth response protein 1 [K09203]
- RELB (102977853): transcription factor RelB [K09253]
- MSX2 (102990091): homeobox protein MSX-2 [K09341]
- MSX1 (102993258): homeobox protein MSX-1 [K09341]
- VENTX (129391667): homeobox protein VENTX [K09341]
- 102996979: transcription factor E2F2 [K09389]
- SPI1 (102994533): transcription factor PU.1 isoform X1 [K09438]
- CCND2 (102981679): G1/S-specific cyclin-D2 [K10151]
- CCND3 (102987349): G1/S-specific cyclin-D3 isoform X1 [K10152]
- TERT (102982856): telomerase reverse transcriptase isoform X1 [K11126; EC 2.7.7.49]
- JAK1 (102988182): tyrosine-protein kinase JAK1 [K11217; EC 2.7.10.2]
- JAK3 (102990026): tyrosine-protein kinase JAK3 [K11218; EC 2.7.10.2]
- 102978994: signal transducer and activator of transcription 5A [K11223]
- STAT5B (102994339): signal transducer and activator of transcription 5B [K11224]
- KAT5 (102974775): histone acetyltransferase KAT5 isoform X1 [K11304; EC 2.3.1.48]
- DLG1 (102986766): disks large homolog 1 isoform X4 [K12076]
- ANAPC13 (102990503): anaphase-promoting complex subunit 13 [K12456]
- EGR2 (102984978): E3 SUMO-protein ligase EGR2 isoform X1 [K12496]
- TGFB1 (102975643): transforming growth factor beta-1 proprotein isoform X1 [K13375]
- TGFB2 (102993033): transforming growth factor beta-2 proprotein isoform X1 [K13376]
- TGFB3 (102977345): transforming growth factor beta-3 proprotein [K13377]
- XPO1 (102982682): exportin-1 [K14290]
- VDAC2 (102995871): voltage-dependent anion-selective channel protein 2 [K15040]
- VDAC3 (102975937): voltage-dependent anion-selective channel protein 3 [K15041]
- 112066461: voltage-dependent anion channel protein 3 [K15041]
- 102983340: Ran-binding protein 3 [K15304]
- RANBP3 (114483894): Ran-binding protein 3 [K15304]
- 102974179: vacuole morphology and inheritance protein 14 [K15305]
- VAC14 (102985778): vacuole morphology and inheritance protein 14 [K15305]
- RANBP1 (102994275): Ran-binding protein 1 [K15306]
- 112062113: Ran-binding protein 1 [K15306]
- GPS2 (102994943): G protein pathway suppressor 2 isoform X2 [K15307]
- ZFP36 (102990749): tristetraprolin [K15308]
- CRTC1 (102993436): CREB-regulated transcription coactivator 1 [K15309]
- CRTC2 (112061832): CREB-regulated transcription coactivator 2 isoform X1 [K16333]
- CRTC3 (102977337): CREB-regulated transcription coactivator 3 [K16334]
- NFATC2 (102993777): nuclear factor of activated T-cells, cytoplasmic 2 isoform X5 [K17332]
- NFATC3 (102984161): nuclear factor of activated T-cells, cytoplasmic 3 isoform X1 [K17333]
- NFATC4 (102985343): nuclear factor of activated T-cells, cytoplasmic 4 [K17334]
- E2F1 (102993481): transcription factor E2F1 [K17454]
- CCNB2 (102975742): G2/mitotic-specific cyclin-B2 isoform X1 [K21770]
- 102991290: G2/mitotic-specific cyclin-B2-like [K21770]
- ETS2 (102982538): protein C-ets-2 isoform X1 [K21932]
- SMAD3 (102989819): mothers against decapentaplegic homolog 3 isoform X2 [K23605]
- 102977723: anaphase-promoting complex subunit 15-like [K25228]
- ANAPC15 (102993978): anaphase-promoting complex subunit 15 isoform X2 [K25228]
- ANAPC16 (102990611): anaphase-promoting complex subunit 16 [K25229]
- 112065788: LOW QUALITY PROTEIN: anaphase-promoting complex subunit 16-like [K25229]
